Lipoprotein biosynthesis (diacylglyceryl transfer) in Mycetocola zhujimingii

Class: Protein modification. Proteins placed by automatic annotation (unreviewed entries).

Member: phosphatidylglycerol--prolipoprotein diacylglyceryl transferase (EC 2.5.1.145). Genes: lgt (DF223_01040, A0A2U1TGI6)
  L-cysteinyl-[prolipoprotein] + a 1,2-diacyl-sn-glycero-3-phospho-(1'-sn-glycerol) = an S-1,2-diacyl-sn-glyceryl-L-cysteinyl-[prolipoprotein] + sn-glycerol 1-phosphate + H(+) [RHEA:56712]
